Organism: Chlamydomonas reinhardtii
Source: ChlamyCyc 9.0 (computationally predicted pathway/genome database)

Reaction steps:
1. L-cysteine + L-glutamate + ATP => H+ + γ-L-glutamyl-L-cysteine + phosphate + ADP (EC 6.3.2.2)
   enzyme: glutamate—cysteine ligase, encoded by Cre02.g077100; evidence: computational
2. glycine + γ-L-glutamyl-L-cysteine + ATP => H+ + glutathione + phosphate + ADP (EC 6.3.2.3)
   enzyme: glutathione synthetase, encoded by Cre17.g708800; evidence: computational

Genes (2): Cre02.g077100, Cre17.g708800

This is the pathway glutathione biosynthesis

Identifier: GLUTATHIONESYN-PWY
Pathway class: Reductant Biosynthesis
Part of: γ-glutamyl cycle
Evidence: computational

Summary:
Supporting evidence for this pathway in Chlamydomonas reinhardtii: This pathway is on the list of Common Viridiplantae Pathways (CVP) generated for the COMET project, which includes pathways that are thought to be present in all or most Viridiplantae species including algae. All UPP pathways are automatically imported into databases regardless of Pathologic predictions.

Summary from MetaCyc:

General Background

Thiols are compounds that play a major role in the detoxification of stress-inducing factors. In mammals, the major thiol is the tripeptide glutathione (γ-Glu-Cys-Gly, known as GSH). Toxins are conjugated to GSH in the liver by a dedicated enzyme, resulting in a cysteine-toxin conjugate. The conjugate is acetylated in the kidney to form mercapturate, and is then excreted [PMID 8145281] (see glutathione-mediated detoxification I). In addition to oxidative stress management, low molecular weight thiols have been found to be involved in critical cellular processes including DNA synthesis and formaldehyde reduction.

Pathogenic bacteria live in a particularly hostile environment, in which the host deliberately generates toxins, including reactive oxygen species, to destroy the invading organism. Thus thiols are particularly important for the survival of these organisms. While GSH is the major thiol in eukaryotic organisms, Gram negative bacteria and the majority of Gram positive bacteria, it is not universal. In some organisms other thiols have taken its role, including coenzyme M, trypanothione, ergothioneine, mycothiol and the ovothiols.

About This Pathway

The synthesis of GSH from its three amino acid precursors L-glutamate, L-cysteine and glycine takes place in the cytosol. GSH is synthesized in all mammalian cells, many plants, and most Gram negative bacteria. In mammals, the liver is a major site of biosynthesis.

GSH is synthesized in a two-step reaction, catalyzed by γ-glutamate-cysteine ligase and by glutathione synthetase, requiring a total of two moles of ATP per mole of GSH. This ATP-dependent coupling of amino acid monomers and elongating peptides by soluble enzymes is very unusual, as oligopeptides are usually formed either by ribosomes or by nonribosomal peptide synthases. A similar mechanism is also found in the formation of the bacterial cell wall pentapeptide.

The first step in glutathione biosynthesis is controlled by negative feedback from its end product, GSH. However, feedback inhibition can be partially prevented by an excess of glutamate that blocks the regulatory site on the enzyme [PMID 6151157, 6137189]. When GSH is consumed and feedback inhibition is lost, the availability of cysteine as a precursor can become the limiting factor [PMID 9755286].

In plants 

Glutathione is an antioxidant that counteracts reactive oxygen species thus reducing oxidative stress. It is recognized as a major player in detoxifying xenobiotics [PMID 16665956] by forming less reactive or storage conjugates catalyzed by GHS S-transferases [PMID 15012285]. Glutathione has also been reported to detoxify air pollutants such as ozone and sulfur dioxide [PMID 16668420].

GHS is discussed as important storage form of reduced sulfur regulating inter-organ sulfur allocation and its biosynthesis seems to be coupled with the sulfate assimilation pathway (see assimilatory sulfate reduction II) [PMID 12481075]. As a precursor for phytochelatin, the principal metal-binding agent in plants, glutathione is considered a vital component for the detoxification of heavy metals [PMID 16594069, 11402187].

The biosynthesis of glutathione is universally catalyzed in all organisms by two enzymes, glutamate-cysteine ligase [PMID 7937837] [PMID 15180996] regarded as the rate-limiting step of the pathway [PMID 1112810] and glutathione synthetase [PMID 8612643] [PMID 8914526] [PMID 15302873].

The regulation of the plant enzymes is unlike those reported from other eucaryotes. For the glutamate-cysteine ligase a conformational change has been observed as means to modify enzyme activities in response to redox conditions. That differs from mammalian enzymes that regulate activity through a regulatory subunit of the enzyme [PMID 15180996].
